Organism: Manihot esculenta
Source: MapMan bin assignment (MapMan store resource 540)

Genes assigned to this bin (1):
- LOC110623056 (putative pentatricopeptide repeat-containing protein At1g56570)

MapMan bin: RNA processing > organelle machinery > RNA modification > C-to-U RNA editing > PPR-type RNA editing factor activities > RNA editing factor (PGN)
Identifier: 16.6.2.2.4.64
Parent bin: RNA processing > organelle machinery > RNA modification > C-to-U RNA editing > PPR-type RNA editing factor activities
